Pyrimidine synthesis in Clostridium stercorarium subsp thermolacticum DSM 2910
Subsystem of AGORA2 Clostridium stercorarium subsp thermolacticum DSM 2910, a genome-scale metabolic model of Clostridium stercorarium subsp thermolacticum DSM 2910, version 2.01. It holds 11 reactions and 15 genes.

1. Carbamoyl-Phosphate Synthase (Glutamine-Hydrolysing) (CBPS), EC 6.3.5.5
   2 ATP + L-glutamine + H2O + Bicarbonate -> 2 ADP + Carbamoyl phosphate + L-glutamate + 2 H+ + phosphate  (cytosol)
   Genes: CSTERTH_RS03900 and (CSTERTH_RS03895 or CSTERTH_RS11340)
   Rhea 18636; KEGG R00575; MetaNetX MNXR96485

2. aspartate carbamoyltransferase (ASPCT), EC 2.1.3.2
   L-aspartate + Carbamoyl phosphate -> N-Carbamoyl-L-aspartate + H+ + phosphate  (cytosol)
   Genes: CSTERTH_RS10140
   Rhea 20016; KEGG R01397; MetaNetX MNXR96080

3. Dihydroorotase (DHORTS), EC 3.5.2.3
   (S)-dihydroorotate + H2O <-> N-Carbamoyl-L-aspartate + H+  (cytosol)
   Genes: CSTERTH_RS10135
   Rhea 24299; KEGG R01993; MetaNetX MNXR97428

4. CTP Synthase (Glutamine) (CTPS2), EC 6.3.4.2
   ATP + L-glutamine + H2O + UTP -> ADP + CTP + L-glutamate + 2 H+ + phosphate  (cytosol)
   Genes: CSTERTH_RS08595
   Rhea 26429; KEGG R00573; MetaNetX MNXR96945

5. dihydoorotic acid dehydrogenase (quinone8) (DHORD2), EC 1.3.5.2
   (S)-dihydroorotate + Ubiquinone-8 -> Orotate + Ubiquinol-8  (cytosol)
   Genes: CSTERTH_RS02955 and CSTERTH_RS02960
   MetaNetX MNXR68704

6. dihydroorotic acid (menaquinone-8) (DHORD5), EC 1.3.5.2
   (S)-dihydroorotate + Menaquinone 8 -> Menaquinol 8 + Orotate  (cytosol)
   Genes: CSTERTH_RS02955 and CSTERTH_RS02960
   MetaNetX MNXR26702

7. Orotidine-5-Phosphate Decarboxylase (OMPDC), EC 4.1.1.23
   H+ + Orotidine 5-phosphate -> CO2 + UMP  (cytosol)
   Genes: CSTERTH_RS10130
   Rhea 11599; KEGG R00965; MetaNetX MNXR102190

8. Uridine Kinase (ATP:Uridine) (URIK1), EC 2.7.1.213, 2.7.1.48
   ATP + Uridine -> ADP + H+ + UMP  (cytosol)
   Genes: CSTERTH_RS07960 or CSTERTH_RS10195
   KEGG R00964; MetaNetX MNXR105162

9. uridine kinase (GTP:Uridine) (URIK2), EC 2.7.1.48
   GTP + Uridine -> GDP + H+ + UMP  (cytosol)
   Genes: CSTERTH_RS07960 or CSTERTH_RS10195
   KEGG R00968; MetaNetX MNXR105163

10. uridine kinase (ITP:Uridine) (URIK3), EC 2.7.1.48
   ITP(3-) + Uridine -> H+ + IDP(3-) + UMP  (cytosol)
   Genes: CSTERTH_RS10195 or CSTERTH_RS07960
   KEGG R00970; MetaNetX MNXR105164

11. yUMP synthetase (YUMPS), EC 4.2.1.70
   alpha-D-Ribose 5-phosphate + uracil <-> H2O + Pseudouridine 5-phosphate  (cytosol)
   Genes: (CSTERTH_RS01585 and CSTERTH_RS05160) or (unknown gene and CSTERTH_RS03560 and unknown genes and CSTERTH_RS07785)
   MetaNetX MNXR70083

Genes: CSTERTH_RS10140, CSTERTH_RS03900, CSTERTH_RS03895, CSTERTH_RS11340, CSTERTH_RS08595, CSTERTH_RS02955, CSTERTH_RS02960, CSTERTH_RS10135, CSTERTH_RS10130, CSTERTH_RS07960, CSTERTH_RS10195, CSTERTH_RS01585, CSTERTH_RS05160, CSTERTH_RS03560, CSTERTH_RS07785